Gut microbiome atlas model msp_0607: Alanine, aspartate and glutamate metabolism
Organism: unclassified Prevotellaceae (metagenomic species pangenome msp_0607)
15 reactions.
The model file names no subsystems; reactions are grouped by the subsystem or pathway that their identifiers have in BiGG, VMH, KEGG or MetaCyc, so a group may be only a fragment of its pathway.

- H2O + 2-Oxoglutaramate → NH3 + 2-Oxoglutarate in the cytosol. 2-Oxoglutaramate amidohydrolase (EC 3.5.1.3), no gene assigned.
- NADPH + 2-Oxoglutarate + L-Glutamine + H+ → NADP + 2 L-Glutamate in the cytosol. L-Glutamate:NADP+ oxidoreductase (transaminating) (EC 1.4.1.13), no gene assigned.
- ATP + NH3 + L-Glutamate → ADP + Phosphate + L-Glutamine + H+ in the cytosol. L-Glutamate:ammonia ligase (ADP-forming) (EC 6.3.1.2), no gene assigned.
- H2O + L-Glutamine → NH3 + L-Glutamate in the cytosol. L-Glutamine amidohydrolase (EC 3.5.1.2, 3.5.1.38, 6.3.5.5), no gene assigned.
- 2-Oxoglutarate + L-Aspartate ⇌ L-Glutamate + Oxaloacetate in the cytosol. L-Aspartate:2-oxoglutarate aminotransferase (EC 2.6.1.1), no gene assigned.
- 2-Oxoglutarate + GABA ⇌ L-Glutamate + 4-Oxobutanoate in the cytosol. 4-Aminobutanoate:2-oxoglutarate aminotransferase (EC 2.6.1.19), no gene assigned.
- H2O + ATP + L-Aspartate + L-Glutamine → PPi + AMP + L-Glutamate + L-Asparagine in the cytosol. L-aspartate:L-glutamine amido-ligase (AMP-forming) (EC 6.3.5.4), no gene assigned.
- H2O + L-Asparagine → NH3 + L-Aspartate in the cytosol. L-Asparagine amidohydrolase (EC 3.5.1.1, 3.5.1.38), no gene assigned.
- H2O + O2 + L-Aspartate → NH3 + H2O2 + Oxaloacetate in the cytosol. L-Aspartic acid:oxygen oxidoreductase (deaminating) (EC 1.4.3.2, 1.4.3.16), no gene assigned.
- ATP + NH3 + L-Aspartate → PPi + AMP + L-Asparagine in the cytosol. L-Aspartate:ammonia ligase (AMP-forming) (EC 6.3.1.1), no gene assigned.
- ATP + L-Aspartate + Citrulline ⇌ PPi + AMP + L-Argininosuccinate in the cytosol. L-Citrulline:L-aspartate ligase (AMP-forming) (EC 6.3.4.5), no gene assigned.
- L-Argininosuccinate → L-Arginine + Fumarate in the cytosol. N-(L-Argininosuccinate) arginie-lyase (EC 4.3.2.1), no gene assigned.
- L-Glutamine + D-fructose-6-phosphate → L-Glutamate + D-Glucosamine phosphate in the cytosol. L-Glutamine:D-fructose-6-phosphate aminotransferase (hexose (EC 2.6.1.16), no gene assigned.
- NADPH + NH3 + 2-Oxoglutarate + H+ → H2O + NADP + L-Glutamate in the cytosol. L-Glutamate:NADP+ oxidoreductase (deaminating) (EC 1.4.1.3, 1.4.1.4), no gene assigned.
- H2O + 2-Oxosuccinamate → NH3 + Oxaloacetate in the cytosol. 2-Oxosuccinamate amidohydrolase (EC 3.5.1.3), no gene assigned.